N(7)-methylguanine-tRNA biosynthesis in Weissella coleopterorum

Class: tRNA modification. Proteins placed by automatic annotation (unreviewed entries).

Member: tRNA (guanine(46)-N(7))-methyltransferase (EC 2.1.1.33). Genes: trmB (G7084_04150, A0A6G8AZZ6)
  guanosine(46) in tRNA + S-adenosyl-L-methionine = N(7)-methylguanosine(46) in tRNA + S-adenosyl-L-homocysteine [RHEA:42708]
